Organism: Cucumis sativus
Source: MapMan bin assignment (MapMan store resource 536)

Genes assigned to this bin (1):
- csav3_4g001380

MapMan bin: Coenzyme metabolism > iron-sulfur cluster assembly machinery > mitochondrial ISC system > assembly phase > glutaredoxin maturation factor (GRXS15)
Identifier: 7.11.2.1.7
Parent bin: Coenzyme metabolism > iron-sulfur cluster assembly machinery > mitochondrial ISC system > assembly phase
